Organism: Triticum aestivum
Source: MapMan bin assignment (PLAZA 5.0)

Genes assigned to this bin (3):
- LOC123087845 (L-ornithine N5-acetyltransferase NATA1)
- LOC123093531 (probable acetyltransferase NATA1-like)
- LOC123098805 (probable acetyltransferase NATA1-like)

MapMan bin: Polyamine metabolism > polyamine conjugation > polyamine N-acetyltransferase (NATA)
Identifier: 8.4.3
Parent bin: Polyamine metabolism > polyamine conjugation
